# Enterobacter hormaechei Eho-6

Carbohydrate-active enzymes of this genome, by CAZy family (locus or protein name [GenBank protein]).
Taxonomy ID: 158836
Lineage: cellular organisms; Bacteria; Pseudomonadati; Pseudomonadota; Gammaproteobacteria; Enterobacterales; Enterobacteriaceae; Enterobacter; Enterobacter cloacae complex
Glycoside Hydrolases (GH) in 67 proteins; GlycosylTransferases (GT) in 41 proteins; Polysaccharide Lyases (PL) in 1 proteins; Carbohydrate Esterases (CE) in 5 proteins; Auxiliary Activitys (AA) in 1 proteins; Carbohydrate-Binding Modules (CBM) in 14 proteins

GH1 (6): GVI67_15285 [QPO67683.1]; GVI67_07095 [QPO66182.1]; GVI67_16960 [QPO67990.1]; GVI67_16425 (AscB) [QPO67888.1]; GVI67_17305 [QPO68053.1]; GVI67_00295 [QPO64958.1]
GH2 (2): GVI67_17880 [QPO68154.1]; GVI67_05315 [QPO65860.1]
GH3 (3): GVI67_08525 (NagZ) [QPO66446.1]; GVI67_14110 (BglX) [QPO67465.1]; GVI67_09195 [QPO66569.1]
GH4 (3): GVI67_15585 [QPO67742.1]; GVI67_08995 [QPO66533.1]; GVI67_00140 [QPO64928.1]
GH8 (1): GVI67_20725 (BcsZ) [QPO69073.1]
GH13 (7): GVI67_11070 (TreY) [QPO66913.1]; GVI67_17105 [QPO68019.1]; GVI67_20885 [QPO68709.1]; GVI67_13275 (AmyA) [QPO67314.1]; GVI67_11695 [QPO67024.1]; GVI67_01140 [QPO65105.1]; GVI67_02635 (TreC) [QPO65373.1]
GH18 (1): GVI67_08795 [QPO66494.1]
GH18+CBM5+CBM5 (1): GVI67_07455 [QPO66252.1]
GH20 (1): GVI67_02665 [QPO65378.1]
GH23 (5): GVI67_15720 (MltF) [QPO67767.1]; GVI67_12495 (EmtA) [QPO67169.1]; GVI67_17675 (MltC) [QPO69047.1]; GVI67_07460 (IagB) [QPO66253.1]; GVI67_03260 (SltY) [QPO65486.1]
GH23+CBM50+CBM50 (1): GVI67_04320 (MltD) [QPO65681.1]
GH24 (2): GVI67_20660 (fragment) [QPO68672.1]; GVI67_18310 [QPO68236.1]
GH31 (4): GVI67_21545 [QPO68830.1]; GVI67_08745 [QPO66485.1]; GVI67_07120 [QPO66187.1]; GVI67_00605 (YicI) [QPO65014.1]
GH32 (1): GVI67_11000 [QPO66899.1]
GH37 (2): GVI67_12480 (TreA) [QPO67166.1]; GVI67_20645 (TreF) [QPO68670.1]
GH38 (1): GVI67_06640 (MngB) [QPO66100.1]
GH43 (1): GVI67_03815 [QPO65590.1]
GH43+CBM91 (1): GVI67_02745 [QPO65392.1]
GH65 (1): GVI67_11660 [QPO67017.1]
GH73 (2): GVI67_08390 (FlgJ) [QPO66422.1]; GVI67_20880 [QPO68708.1]
GH77 (1): GVI67_20095 (MalQ) [QPO68569.1]
GH88 (1): GVI67_18000 [QPO68176.1]
GH102 (1): GVI67_16830 (MltA) [QPO67967.1]
GH103 (1): GVI67_16375 (MltB) [QPO67878.1]
GH105 (1): GVI67_12950 [QPO69007.1]
GH127 (1): GVI67_20910 [QPO68714.1]
GH130 (1): GVI67_01145 [QPO65106.1]
GH154 (1): GVI67_18010 [QPO68178.1]
GH186 (2): GVI67_08235 (MdoG) [QPO66391.1]; GVI67_11515 (MdoD) [QPO66990.1]
GHnc (5): GVI67_23020 [QPO69269.1]; GVI67_23950 [QPO69483.1]; GVI67_16665 [QPO67935.1]; GVI67_00165 [QPO64933.1]; GVI67_08475 (YceG) [QPO66438.1]
GT2 (10): GVI67_13720 [QPO67392.1]; GVI67_20390 [QPO68625.1]; GVI67_13815 (WcaA) [QPO67410.1]; GVI67_13795 (WcaE) [QPO67406.1]; GVI67_17720 (PgaC) [QPO68126.1]; GVI67_05720 [QPO65937.1]; GVI67_08240 (MdoH) [QPO66392.1]; GVI67_00760 [QPO65039.1]; GVI67_00770 [QPO65041.1]; GVI67_00800 [QPO65047.1]
GT4 (8): GVI67_13710 [QPO67390.1]; GVI67_13740 (WcaL) [QPO67396.1]; GVI67_13695 [QPO67387.1]; GVI67_13770 (WcaI) [QPO67402.1]; GVI67_13700 [QPO67388.1]; GVI67_00780 [QPO65043.1]; GVI67_00840 [QPO65055.1]; GVI67_00775 [QPO65042.1]
GT5 (1): GVI67_20135 (GlgA) [QPO69066.1]
GT9 (3): GVI67_00810 (RfaC) [QPO65049.1]; GVI67_00815 (RfaF) [QPO65050.1]; GVI67_00785 (RfaQ) [QPO65044.1]
GT17 (1): GVI67_10075 [QPO66729.1]
GT19 (1): GVI67_04170 (LpxB) [QPO65657.1]
GT20 (1): GVI67_13070 (OtsA) [QPO67279.1]
GT26 (1): GVI67_00960 (RffM) [QPO65076.1]
GT28 (1): GVI67_03715 (MurG) [QPO65570.1]
GT30 (1): GVI67_00765 [QPO65040.1]
GT35 (2): GVI67_20130 [QPO68576.1]; GVI67_20100 (MalP) [QPO68570.1]
GT51 (4): GVI67_19185 (MtgA) [QPO68399.1]; GVI67_20005 (MrcA) [QPO68552.1]; GVI67_15570 (PbpC) [QPO67739.1]; GVI67_04015 (MrcB) [QPO65626.1]
GT56 (1): GVI67_00950 [QPO65074.1]
GT119 (2): GVI67_06265 (MrdB) [QPO66037.1]; GVI67_03710 (FtsW) [QPO65569.1]
GT120 (1): GVI67_00955 (WzyE) [QPO65075.1]
GT121 (1): GVI67_00795 [QPO65046.1]
GT124 (1): GVI67_13715 [QPO67391.1]
GTnc (1): GVI67_13805 (WcaC) [QPO67408.1]
PL22 (1): GVI67_17035 [QPO68005.1]
CE4+GH153 (1): GVI67_17715 (PgaB) [QPO68125.1]
CE8 (1): GVI67_06815 [QPO66128.1]
CE9 (1): GVI67_06425 (NagA) [QPO66061.1]
CE11 (1): GVI67_03745 (LpxC) [QPO65576.1]
CEnc (1): GVI67_09000 (ChbG) [QPO66534.1]
AA10+CBM73 (1): GVI67_02670 (GbpA) [QPO65379.1]
CBM5 (1): GVI67_18180 [QPO68211.1]
CBM34+GH13 (1): GVI67_04950 (MalZ) [QPO65790.1]
CBM48+GH13 (3): GVI67_20145 (GlgX) [QPO68578.1]; GVI67_11075 (GlgX) [QPO66914.1]; GVI67_11065 (TreZ) [QPO66912.1]
CBM50 (4): GVI67_17995 (LysM) [QPO68175.1]; GVI67_17240 [QPO68041.1]; GVI67_12860 (MepM) [QPO67239.1]; GVI67_16580 (NlpD) [QPO67919.1]
CBMnc+GH13 (1): GVI67_20150 (GlgB) [QPO68579.1]